Phosphatidylethanolamine biosynthesis in Pandoraea bronchicola

Class: Phospholipid metabolism. Proteins placed by automatic annotation (unreviewed entries).

Sub-pathway: phosphatidylethanolamine from CDP-diacylglycerol
Step 2 of 2: phosphatidylserine decarboxylase (EC 4.1.1.65). Genes: psd_3 (PBR20603_01315, A0A5E5BM87)
  a 1,2-diacyl-sn-glycero-3-phospho-L-serine + H(+) = a 1,2-diacyl-sn-glycero-3-phosphoethanolamine + CO2 [RHEA:20828]
